Metabolic reprogramming in colon cancer
Sus scrofa pathway, WikiPathways WP4290
This pathway was inferred from Homo sapiens pathway WP4290.gpml (WP4290_r142504) with a 92.0% conversion rate.
Classified as: altered carbohydrate metabolic pathway; colorectal cancer; cancer pathway

Metabolic reprogramming in colon cancer. This pathway was created from a figure by Vasaikar S and Zhang B, Baylor College of Medicine, June 2018.

How the pathway is wired (the order is not curated; it follows the arrows of the diagram):
1. glucose leads to G6P [tumor cell] (catalysed by HK3 [tumor cell], SLC2A1 [tumor cell])
2. G6P [tumor cell] leads to 6PGA [tumor cell] (catalysed by G6PD [tumor cell]; dashed line)
3. G6P [tumor cell] leads to F6P [tumor cell] (catalysed by GPI [tumor cell])
4. 6PGA [tumor cell] is converted to Ri5P [tumor cell] (catalysed by PGD [tumor cell])
5. Ri5P [tumor cell] is converted to R5P [tumor cell] (catalysed by RPIA [tumor cell])
6. R5P [tumor cell] is converted to S7P [tumor cell] (catalysed by TKT [tumor cell])
7. R5P [tumor cell] leads to [Nucleotide synthesis] [tumor cell] (dashed line)
8. S7P [tumor cell] is converted to E4P [tumor cell] (catalysed by TALDO1 [tumor cell])
9. [Nucleotide synthesis] [tumor cell] leads to [Cell cycle Proliferation] [nucleus] (dashed line)
10. F6P [tumor cell] leads to F1,6P [tumor cell] (catalysed by PFKL [tumor cell])
11. F1,6P [tumor cell] leads to G3P [tumor cell] (catalysed by ALDOB [tumor cell])
12. G3P [tumor cell] leads to 1,3BPG [tumor cell] (catalysed by GAPDH [tumor cell])
13. 1,3BPG [tumor cell] leads to 3PG [tumor cell] (catalysed by PGK1 [tumor cell])
14. 3PG [tumor cell] leads to 3PHP [tumor cell]
15. 3PG [tumor cell] leads to 2PG [tumor cell] (catalysed by PGAM1 [tumor cell])
16. 3PHP [tumor cell] leads to Phosphoserine [tumor cell] (catalysed by PSAT1 [tumor cell])
17. Phosphoserine [tumor cell] leads to serine [tumor cell] (catalysed by PSPH [tumor cell])
18. serine [tumor cell] leads to glycine [tumor cell] (catalysed by SHMT2 [tumor cell])
19. glycine [tumor cell] leads to IMP [tumor cell] (catalysed by PAICS [tumor cell])
20. 2PG [tumor cell] leads to PEP [tumor cell] (catalysed by ENO1 [tumor cell])
21. PEP [tumor cell] leads to Pyruvate [tumor cell] (catalysed by PKM [tumor cell])
22. Pyruvate [tumor cell] is converted to Lactate [tumor cell] (catalysed by LDHA [tumor cell])
23. Pyruvate [tumor cell] leads to Acetyl-CoA [mitochondria] (catalysed by (PDHA1, PDHB))
24. Lactate [tumor cell] leads to Lactate (catalysed by SLC16A3)
25. TIGAR [tumor cell] inhibits PFKL [tumor cell]
26. [Purine synthesis] [tumor cell] leads to [Cell cycle Proliferation] [nucleus] (dashed line)
27. [Amino acid synthesis] [tumor cell] leads to [Cell cycle Proliferation] [nucleus] (dashed line)
28. IC [mitochondria] <-> citrate [mitochondria] (catalysed by ACO2 [mitochondria])
29. IC [mitochondria] leads to KG [mitochondria] (catalysed by IDH3A [mitochondria], IDH2 [mitochondria])
30. citrate [mitochondria] leads to Acetyl-CoA [tumor cell] (catalysed by ACLY [tumor cell])
31. Acetyl-CoA [tumor cell] leads to lipids [tumor cell] (catalysed by FASN [tumor cell])
32. KG [mitochondria] is converted to S-CoA [mitochondria] (catalysed by DLST [mitochondria])
33. S-CoA [mitochondria] <-> fumarate [mitochondria] (catalysed by (SUCLG2, SDHB))
34. fumarate [mitochondria] leads to Malate [mitochondria] (catalysed by FH [mitochondria])
35. Malate [mitochondria] leads to OAA [mitochondria] (catalysed by MDH2 [mitochondria])
36. OAA [mitochondria] + Acetyl-CoA [mitochondria] leads to citrate [mitochondria]
37. glutamine leads to glutamine [tumor cell] (catalysed by SLC1A5 [tumor cell])
38. glutamine [tumor cell] leads to glutamate [tumor cell] + NH₃ [tumor cell] (catalysed by GLS [tumor cell])
39. glutamate [tumor cell] leads to Asparagine [tumor cell] (catalysed by GOT2 [tumor cell])
40. glutamate [tumor cell] leads to Proline [tumor cell] (catalysed by (PYCR1, PYCR2))
41. glutamate [tumor cell] leads to Glutathione [tumor cell]
42. glutamate [tumor cell] leads to KG [mitochondria] + NH₃ [tumor cell] (catalysed by GLUD1 [tumor cell])
43. Glutathione [tumor cell] inhibits ROS [tumor cell]
44. NH₃ [tumor cell] leads to pH balance Nitrogen source [tumor cell]

Members (40): GOT2, PSAT1, GLUD1, G6PD, GLS, SLC1A5, PYCR1, HK3, GPI, TIGAR, PFKL, GAPDH, ALDOB, PGK1, PGAM1, LDHA, ENO1, PKM, SLC16A3, PDHA1, PDHB, ACO2, SUCLG2, DLST, IDH2, FH, MDH2, SDHB, IDH3A, ACLY, FASN, PSPH, SHMT2, PAICS, TALDO1, RPIA, TKT, PGD, PYCR2, SLC2A1

Compounds: NH₃ (CHEBI:16134), Phosphoserine (CHEBI:15811), IC (CHEBI:16087), glucose (CHEBI:17234), lipids (CHEBI:18059), IMP (CHEBI:17202), glutamate (CHEBI:14321), KG (CHEBI:16810), 3PHP (CHEBI:18110), Asparagine (CHEBI:17196), G6P (CHEBI:4170), F6P (CHEBI:16084), G3P (HMDB0001112), F1,6P (HMDB0001058), 2PG (HMDB0000362), 1,3BPG (HMDB0001270), 3PG (HMDB0000807), Lactate (HMDB0000190), Pyruvate (HMDB0000243), PEP (HMDB0000263), Acetyl-CoA (HMDB0001206), Malate (HMDB0000156), OAA (HMDB0000223), citrate (HMDB0000094), fumarate (HMDB0000134), S-CoA (HMDB0001022), serine (CHEBI:17822), glycine (CHEBI:15428), S7P (CAS 2646-35-7), R5P (CAS 3615-55-2), 6PGA (HMDB0001316), E4P (HMDB0001321), Ri5P (CAS 4151-19-3), glutamine (CHEBI:28300), Glutathione (CHEBI:16856), ROS (Wikidata Q424361), Proline (CHEBI:26271)

Linked pathways: Cell cycle Proliferation; Purine synthesis; Nucleotide synthesis; Amino acid synthesis
Diagram labels: Pentose phosphate pathway; Glycolysis; Nucleus; Amino acid synthesis; Lipid synthesis; Tumor cell; 3Carbon source; Warburg effect; TCA cycle; Mitochondria; Oxidative phosphorylation
Notes on components:
- S-CoA: The ChEBI ID with the correct charge is: 57292
References:
- Sazanov LA et al. (1994) Proton-translocating transhydrogenase and NAD- and NADP-linked isocitrate dehydrogenases operate in a substrate cycle which contributes to fine regulation of the tricarboxylic acid cycle activity in mitochondria. FEBS Lett. PMID 8187868
- Lambeth DO et al. (2004) Expression of two succinyl-CoA synthetases with different nucleotide specificities in mammalian tissues. J Biol Chem. PMID 15234968
- Comte B et al. (2002) Reverse flux through cardiac NADP(+)-isocitrate dehydrogenase under normoxia and ischemia. Am J Physiol Heart Circ Physiol. PMID 12234803
- Hoek JB et al. (1988) Physiological roles of nicotinamide nucleotide transhydrogenase. Biochem J. PMID 3052428
- Des Rosiers C et al. (1994) Reversibility of the mitochondrial isocitrate dehydrogenase reaction in the perfused rat liver. Evidence from isotopomer analysis of citric acid cycle intermediates. J Biol Chem. PMID 7961626
- Vasaikar S et al. (2019) Proteogenomic Analysis of Human Colon Cancer Reveals New Therapeutic Opportunities. Cell. PMID 31031003
- Gabriel JL et al. (1986) Activity of purified NAD-specific isocitrate dehydrogenase at modulator and substrate concentrations approximating conditions in mitochondria. Metabolism. PMID 3724458
- Bricker DK et al. (2012) A mitochondrial pyruvate carrier required for pyruvate uptake in yeast, Drosophila, and humans. Science. PMID 22628558
- Liu TC et al. (1993) Identification of two missense mutations in a dihydrolipoamide dehydrogenase-deficient patient. Proc Natl Acad Sci U S A. PMID 8506365